Organism: Neisseria macacae ATCC 33926
Category: Metabolite Pathway / Metabolic
Propagated by homology from SMP0002039

Description:
The process of oleic acid B-oxidation starts with a 2-trans,5-cis-tetradecadienoyl-CoA that can be either be processed by an enoyl-CoA hydratase by interacting with a water molecules resulting in a 3-hydroxy-5-cis-tetradecenoyl-CoA, which can be oxidized in the fatty acid beta-oxidation. On the other hand 2-trans,5-cis-tetradecadienoyl-CoA can become a 3-trans,5-cis-tetradecadienoyl-CoA through a isomerase. This results interact with a water molecule through a acyl-CoA thioesterase resulting in a hydrogen ion, a coenzyme A and a 3,5-tetradecadienoate

Proteins:
RELA

Genes in the diagram:
relA, HMPREF9418_0042

Compounds and other labels in the diagram:
2-trans,5-cis-tetradecadienoyl-CoA; 3,5-tetradecadienoate; 3,5-Tetradecadienoyl-CoA; 3-hydroxy-5-cis-tetradecenoyl-CoA; Coenzyme A; Fatty acid; Hydrogen Ion; Water

Pathway: Oleic Acid Oxidation (SMP0465405)